Interleukin-1 family signaling

Organism: Sus scrofa
Source: Reactome R-SSC-446652; GO: cytokine-mediated signaling pathway (GO:0019221)

Inferred computationally, by protein orthology, from the curated human pathway; names of forms and residue numbers follow that pathway's proteins.

PMID: 26185894, 19022706, 18613828, 19302047

Part of: Signaling by Interleukins
Contains the pathways:
- Interleukin-33 signaling
- Interleukin-38 signaling
- Interleukin-18 signaling
- Interleukin-1 signaling
- Interleukin-37 signaling
- Interleukin-1 processing

Genes (sub-pathways included) (95): 6972, 9704, A0A286ZS34, A0A287AFR7, A0A5G2QZC6, A0A8W4FET6, ADRM1, ALPK1, APP, CASP1, CASP8, CHUK, GSDMD, HMGB1, I3LP35, IKBKB, IKBKG, IL18, IL18BP, IL18R1, IL18RAP, IL1A, IL1B, IL1R1, IL1R2, IL1RAPL1, IL33, IL33R, IRAK1, IRAK2, IRAK3, IRAK4, LOC100154047, LOC110255300, LOC110258578, LRRC14, MAP2K6, MAP3K3, MAP3K7, MAP3K8, MAPK8, MYD88, N4BP1, NFKB1, NFKB2, NFKBIA, NFKBIB, NKIRAS1, NKIRAS2, NLRC5, PELI1, PELI2, PELI3, PSMA3, PSMA6, PSMA7, PSMB1, PSMB2, PSMB3, PSMB7, PSMC1, PSMC2, PSMC3, PSMC4, PSMC6, PSMD1, PSMD11, PSMD12, PSMD13, PSMD14, PSMD2, PSMD3, PSMD6, PSMD7, PSMD8, RELA, RPS27A, S100A12, S100B, SQSTM1, STAT3, TAB1, TAB2, TAB3, TBK1, TIFA, TNIP2, TOLLIP, TRAF2, TRAF6, UBA52, UBC, UBE2V1, USP14, USP18